autosomal dominant distal hereditary motor neuronopathy 14
Mus musculus, Rat Genome Database disease ontology annotations

An autosomal dominant distal hereditary motor neuronopathy that has material basis in heterozygous mutation in the DCTN1 gene on 2p13.1.

Identifier: DOID:0111202
Synonyms: DHMN7B; distal hereditary motor neuronopathy, Harding type VIIB; distal hereditary motor neuronopathy type 7B; distal hereditary motor neuronopathy, type VIIB; distal hereditary motor neuropathy, Harding type VIIB; distal hereditary motor neuropathy type VIIB
Parent terms: is a autosomal dominant distal hereditary motor neuronopathy
Evidence codes: ISO sequence orthology

Genes annotated directly (7):
- Dctn1 (dynactin 1): ISO from CTD; ISO from OMIM; ISO from ClinVar PMID:12062019; 1 more
- Dync1h1 (dynein cytoplasmic 1 heavy chain 1): ISO from ClinVar PMID:25635128
- Gars1 (glycyl-tRNA synthetase 1): ISO from ClinVar PMID:25635128
- Nefl (neurofilament, light polypeptide): ISO from ClinVar PMID:25741868
- Scn11a (sodium channel, voltage-gated, type XI, alpha): ISO from ClinVar PMID:24776970
- Setx (senataxin): ISO from ClinVar PMID:24533459
- Trpv4 (transient receptor potential cation channel, subfamily V, member 4): ISO from ClinVar PMID:20037586
